# Lipid metabolism > glycerolipid biosynthesis > phosphatidylcholine > choline homeostasis > choline kinase

Organism: Setaria viridis
Source: MapMan bin assignment (PLAZA 5.0)

Genes assigned to this bin (3):
- LOC117849963 (probable choline kinase 2)
- LOC117854624 (probable choline kinase 2)
- LOC117855115 (probable choline kinase 2)

Identifier: 5.2.5.5.2
Parent bin: Lipid metabolism > glycerolipid biosynthesis > phosphatidylcholine > choline homeostasis
